Gut microbiome atlas model msp_1463: Steroid hormone biosynthesis
Organism: unclassified Succinivibrionaceae (metagenomic species pangenome msp_1463)
12 reactions.
The model file names no subsystems; reactions are grouped by the subsystem or pathway that their identifiers have in BiGG, VMH, KEGG or MetaCyc, so a group may be only a fragment of its pathway.

- NADH + H+ + Androstenedione => NAD + Testosterone in the cytosol. Testosterone:NAD+ oxidoreductase (EC 1.1.1.51, 1.1.1.63, 1.1.1.239), no gene assigned.
- H2O + Estrone 3-sulfate => Sulfate + H+ + Estrone in the cytosol. Estrone 3-sulfate sulfohydrolase (EC 3.1.6.1), no gene assigned.
- NADH + H+ + Estrone => NAD + Estradiol in the cytosol. Estradiol-17beta:NAD+ 17-oxidoreductase (EC 1.1.1.51, 1.1.1.62), no gene assigned.
- NADPH + H+ + Estrone => NADP + Estradiol in the cytosol. Estradiol-17beta:NADP+ 17-oxidoreductase (EC 1.1.1.51, 1.1.1.62), no gene assigned.
- NADH + H+ + Urocortisone => NAD + Cortolone in the cytosol. Cortolone:NAD+ oxidoreductase (EC 1.1.1.53), no gene assigned.
- NADH + H+ + Urocortisol => NAD + Cortol in the cytosol. Cortol:NAD+ oxidoreductase (EC 1.1.1.53), no gene assigned.
- NADH + H+ + 5beta-Pregnane-3alpha,21-diol-11,20-dione => NAD + 3alpha,20alpha,21-Trihydroxy-5beta-pregnane-11-one in the cytosol. 3alpha,20alpha,21-Trihydroxy-5beta-pregnane-11-one:NAD+ (EC 1.1.1.53), no gene assigned.
- NADH + H+ + 3alpha-Hydroxy-5beta-pregnane-20-one => NAD + Diol in the cytosol. Pregnanediol:NAD+ oxidoreductase (EC 1.1.1.53), no gene assigned.
- NADH + H+ + 16alpha-Hydroxyestrone => NAD + Estriol in the cytosol. Estriol:NAD+ 17-oxidoreductase (EC 1.1.1.62), no gene assigned.
- NADP + Estriol <=> NADPH + H+ + 16alpha-Hydroxyestrone in the cytosol. Estriol:NADP+ 17-oxidoreductase (EC 1.1.1.62), no gene assigned.
- NADH + H+ + 4-Androsten-11beta-ol-3,17-dione => NAD + 11beta-Hydroxytestosterone in the cytosol. 11beta,17beta-dihydroxy-4-androsten-3-one:NAD+ 17-oxidoreductase (EC 1.1.1.62), no gene assigned.
- NADP + 11beta-Hydroxytestosterone <=> NADPH + H+ + 4-Androsten-11beta-ol-3,17-dione in the cytosol. 11beta,17beta-dihydroxy-4-androsten-3-one:NADP+ 17-oxidoreductase (EC 1.1.1.62), no gene assigned.